Organism: Equus caballus

Receptors in cell-cell communication lists:
- [this ligand]: listed by ConnectomeDB2025; inferred from the human pair; PMID 25171406, 20679223, 27068704

Ligand: PCDHGA7